FAD biosynthesis in Legionella wadsworthii

Class: Cofactor biosynthesis. Proteins placed by automatic annotation (unreviewed entries).

Sub-pathway: FAD from FMN
Step 1 of 1: FAD synthase (EC 2.7.7.2); riboflavin kinase (EC 2.7.1.26). Genes: ribF (NCTC11532_01902, A0A378LSI3)
  FMN + ATP + H(+) = FAD + diphosphate [RHEA:17237]
  riboflavin + ATP = FMN + ADP + H(+) [RHEA:14357]
